A KEGG organism pathway
Organism: Streptomyces griseoaurantiacus (Prokaryotes > Bacteria > Actinomycetota > Streptomyces)
Derived from the reference map by orthology, which does not show that the pathway is active here.
Only part of this genome's gene assignments is listed here.

Genes
- whiG (V9K83_08530): RNA polymerase sigma factor FliA [K02405]

Name of this pathway: Flagellar assembly - Streptomyces griseoaurantiacus
KEGG pathway sgrs02040
Class: Cellular Processes > Cell motility
